Fatty acid beta-oxidation in Jiangella anatolica

Class: Lipid metabolism. Proteins placed by automatic annotation (unreviewed entries).

Member: 3-hydroxyacyl-CoA dehydrogenase (EC 1.1.1.35). Genes: C1I92_13040 (A0A2W2BDG5), C1I92_22890 (A0A2W2CLK4)
  a (3S)-3-hydroxyacyl-CoA + NAD(+) = a 3-oxoacyl-CoA + NADH + H(+) [RHEA:22432]
